Organism: Azorhizobium caulinodans ORS 571, genome GCF_000010525.1 (Alphaproteobacteria); 1 of 1 orthologous groups of one pathway present.

- Eda, 2-keto-3-deoxy-6-phosphogluconate aldolase (COG0800; EC 4.1.2.14): AZC_RS02850 (WP_012169092.1, 215 aa), AZC_RS22595 (WP_012172930.1, 209 aa)

Pathway or system: Entner-Doudoroff pathway.
